L-leucine biosynthesis in Aquilegia coerulea

Class: Amino-acid biosynthesis. Proteins placed by automatic annotation (unreviewed entries).

Sub-pathway: L-leucine from 3-methyl-2-oxobutanoate
Step 1 of 4: 2-isopropylmalate synthase (EC 2.3.3.13). Genes: AQUCO_01300116v1 (A0A2G5DZZ1)
  3-methyl-2-oxobutanoate + acetyl-CoA + H2O = (2S)-2-isopropylmalate + CoA + H(+) [RHEA:21524]
Step 3 of 4: 3-isopropylmalate dehydrogenase (EC 1.1.1.85). Genes: AQUCO_11800011v1 (A0A2G5C212), AQUCO_04200099v1 (A0A2G5CP73)
  (2R,3S)-3-isopropylmalate + NAD(+) = 4-methyl-2-oxopentanoate + CO2 + NADH [RHEA:32271]

Not placed at a step:
Other members. Genes: AQUCO_02500024v1 (A0A2G5D913)
